Purine salvage in Brenneria goodwinii FRB141

Genome GCF_002291445.1 (Gammaproteobacteria); 3 of 5 orthologous groups present.

- DeoD, Purine-nucleoside phosphorylase (COG0813; EC 2.4.2.1): AWC36_RS15500 (WP_048636244.1, 239 aa)
- Apt, Adenine/guanine phosphoribosyltransferases (COG0503; EC 2.4.2.7): AWC36_RS01085 (WP_048637739.1, 152 aa), AWC36_RS13030 (WP_095835800.1, 183 aa)
- HptA, Hypoxanthine-guanine phosphoribosyltransferase (COG0634; EC 2.4.2.8): AWC36_RS01660 (WP_048639827.1, 177 aa)
Not found in this genome: XapA (COG0005), Hpt1 (COG2236)
